LPS lipid A biosynthesis in Vreelandella andesensis

Class: Bacterial outer membrane biogenesis. Proteins placed by automatic annotation (unreviewed entries).

Member: glucosamine-1-phosphate N-acetyltransferase (EC 2.3.1.157); UDP-N-acetylglucosamine diphosphorylase (EC 2.7.7.23). Genes: glmU (ELY33_09970, A0A433KK68)
  alpha-D-glucosamine 1-phosphate + acetyl-CoA = N-acetyl-alpha-D-glucosamine 1-phosphate + CoA + H(+) [RHEA:13725]
  N-acetyl-alpha-D-glucosamine 1-phosphate + UTP + H(+) = UDP-N-acetyl-alpha-D-glucosamine + diphosphate [RHEA:13509]
Member: UDP-3-O-(3-hydroxymyristoyl)glucosamine N-acyltransferase (EC 2.3.1.191). Genes: lpxD (ELY33_07575, A0A3S0YJ67)
  a UDP-3-O-[(3R)-3-hydroxyacyl]-alpha-D-glucosamine + a (3R)-hydroxyacyl-[ACP] = a UDP-2-N,3-O-bis[(3R)-3-hydroxyacyl]-alpha-D-glucosamine + holo-[ACP] + H(+) [RHEA:53836]
Member: lipid-A-disaccharide synthase (EC 2.4.1.182). Genes: lpxB (ELY33_07560, A0A3S0W8W4)
  a lipid X + a UDP-2-N,3-O-bis[(3R)-3-hydroxyacyl]-alpha-D-glucosamine = a lipid A disaccharide + UDP + H(+) [RHEA:67828]
